Pyruvate metabolism - Trichinella spiralis
KEGG pathway tsp00620
Organism: Trichinella spiralis (Eukaryotes > Animals > other Ecdysozoa > Nematodes)
The steps and any description are KEGG's general ones. This genome's genes are matched to them by orthology.
Class: Metabolism > Carbohydrate metabolism

[Pyruvate oxidation, pyruvate => acetyl-CoA (module M00307, complete in this genome)]
1. Pyruvate + Thiamin diphosphate => 2-(alpha-Hydroxyethyl)thiamine diphosphate. Pyruvate + Thiamin diphosphate <=> 2-(alpha-Hydroxyethyl)thiamine diphosphate + CO2 (R00014, EC 1.2.4.1). Catalysed by pyruvate dehydrogenase E1 component subunit alpha: Tsp_08772, Tsp_08643; pyruvate dehydrogenase E1 component subunit beta: Tsp_03114.
2. 2-(alpha-Hydroxyethyl)thiamine diphosphate + Enzyme N6-(lipoyl)lysine <=> [Dihydrolipoyllysine-residue acetyltransferase] S-acetyldihydrolipoyllysine + Thiamin diphosphate (R03270, EC 1.2.4.1). Catalysed by pyruvate dehydrogenase E1 component subunit alpha: Tsp_08772, Tsp_08643; pyruvate dehydrogenase E1 component subunit beta: Tsp_03114.
3. [Dihydrolipoyllysine-residue acetyltransferase] S-acetyldihydrolipoyllysine <=> Acetyl-CoA + Enzyme N6-(dihydrolipoyl)lysine. Acetyl-CoA + Enzyme N6-(dihydrolipoyl)lysine <=> CoA + [Dihydrolipoyllysine-residue acetyltransferase] S-acetyldihydrolipoyllysine (R02569, EC 2.3.1.12). Catalysed by pyruvate dehydrogenase E2 component (dihydrolipoyllysine-residue acetyltransferase): Tsp_08473.
  Alternative to steps 1-3: Pyruvate => Acetyl-CoA. Pyruvate + CoA + NAD+ <=> Acetyl-CoA + CO2 + NADH + H+ (R00209, EC 1.2.1.104). Catalysed by pyruvate dehydrogenase E1 component subunit alpha: Tsp_08772, Tsp_08643; pyruvate dehydrogenase E1 component subunit beta: Tsp_03114; dihydrolipoyl dehydrogenase: Tsp_03154; pyruvate dehydrogenase E2 component (dihydrolipoyllysine-residue acetyltransferase): Tsp_08473.
4. Enzyme N6-(dihydrolipoyl)lysine <=> Enzyme N6-(lipoyl)lysine. Enzyme N6-(dihydrolipoyl)lysine + NAD+ <=> Enzyme N6-(lipoyl)lysine + NADH + H+ (R07618, EC 1.8.1.4). Catalysed by dihydrolipoyl dehydrogenase: Tsp_03154.

[Further reactions]
  (S)-Malate <=> Pyruvate + CO2. (S)-Malate + NADP+ <=> Pyruvate + CO2 + NADPH + H+ (R00216, EC 1.1.1.40). Catalysed by malate dehydrogenase (oxaloacetate-decarboxylating)(NADP+): Tsp_02919, Tsp_01941.
  Oxaloacetate <=> (S)-Malate. (S)-Malate + NAD+ <=> Oxaloacetate + NADH + H+ (R00342, EC 1.1.1.37). Catalysed by malate dehydrogenase: Tsp_08379.
  Phosphoenolpyruvate => Pyruvate. ATP + Pyruvate <=> ADP + Phosphoenolpyruvate (R00200, EC 2.7.1.40). Catalysed by pyruvate kinase: Tsp_08030.
  Acetate <=> Acetyl adenylate. ATP + Acetate <=> Diphosphate + Acetyl adenylate (R00316, EC 6.2.1.1). Catalysed by acetyl-CoA synthetase: Tsp_00588.
  Acetyl adenylate <=> Acetyl-CoA. Acetyl adenylate + CoA <=> AMP + Acetyl-CoA (R00236, EC 6.2.1.1). Catalysed by acetyl-CoA synthetase: Tsp_00588.
  Acetyl-CoA => Acetoacetyl-CoA. 2 Acetyl-CoA <=> CoA + Acetoacetyl-CoA (R00238, EC 2.3.1.9). Catalysed by acetyl-CoA C-acetyltransferase: Tsp_14531, Tsp_06165.
  Pyruvate => Oxaloacetate. ATP + Pyruvate + HCO3- <=> ADP + Orthophosphate + Oxaloacetate (R00344, EC 6.4.1.1). Catalysed by pyruvate carboxylase: Tsp_05969.
  Acetyl-CoA => Malonyl-CoA. ATP + Acetyl-CoA + HCO3- <=> ADP + Orthophosphate + Malonyl-CoA (R00742, EC 6.4.1.2). Catalysed by acetyl-CoA carboxylase / biotin carboxylase 1: Tsp_05000.
  Phosphoenolpyruvate => Pyruvate. Nucleoside triphosphate + Pyruvate <=> NDP + Phosphoenolpyruvate (R02320, EC 2.7.1.40). Catalysed by pyruvate kinase: Tsp_08030.
  Oxaloacetate <=> Phosphoenolpyruvate. GTP + Oxaloacetate <=> GDP + Phosphoenolpyruvate + CO2 (R00431, EC 4.1.1.32). Catalysed by phosphoenolpyruvate carboxykinase (GTP): Tsp_07989.
  Oxaloacetate <=> Phosphoenolpyruvate. ITP + Oxaloacetate <=> IDP + Phosphoenolpyruvate + CO2 (R00726, EC 4.1.1.32). Catalysed by phosphoenolpyruvate carboxykinase (GTP): Tsp_07989.
  (S)-Malate <=> Fumarate. (S)-Malate <=> Fumarate + H2O (R01082, EC 4.2.1.2). Catalysed by fumarate hydratase, class II: Tsp_02481.
  (S)-Lactate <=> Pyruvate. (S)-Lactate + NAD+ <=> Pyruvate + NADH + H+ (R00703, EC 1.1.1.27). Catalysed by L-lactate dehydrogenase: Tsp_08060.
  Acetaldehyde <=> Acetate. Acetaldehyde + NAD+ + H2O <=> Acetate + NADH + H+ (R00710, EC 1.2.1.3). Catalysed by aldehyde dehydrogenase (NAD+): Tsp_07748, Tsp_06756.
  Ethanol <=> Acetaldehyde. Ethanol + NAD+ <=> Acetaldehyde + NADH + H+ (R00754, EC 1.1.1.1). Catalysed by S-(hydroxymethyl)glutathione dehydrogenase / alcohol dehydrogenase: Tsp_06800, Tsp_06801.
  (R)-S-Lactoylglutathione <=> Methylglyoxal. (R)-S-Lactoylglutathione <=> Glutathione + Methylglyoxal (R02530, EC 4.4.1.5). Catalysed by lactoylglutathione lyase: Tsp_11062.

[Modules complete in this genome]
  Pyruvate oxidation, pyruvate => acetyl-CoA (M00307)
